ABA biosynthesis and mediated signaling

Organism: Populus trichocarpa
Source: Plant Reactome R-PTI-3899368

Inferred computationally, by protein orthology, from the curated rice pathway; names of forms and residue numbers follow that pathway's proteins.

Parent pathway: Hormone signaling, transport, and metabolism
Contains the pathways:
- Abscisic acid biosynthesis
- Abscisic acid (ABA) mediated signaling

Genes (sub-pathways included) (20): LOC18095516, LOC18097834, LOC18098019, LOC18098161, LOC18102202, LOC7458124, LOC7463003, LOC7463721, LOC7467562, LOC7470679, LOC7472358, LOC7478176, LOC7481518, LOC7481684, LOC7485683, LOC7487015, LOC7489491, LOC7490003, LOC7497045, Potri.001G114300.v4.1